Organism: Gallus gallus

Inferred computationally, by protein orthology, from the curated human pathway; names of forms and residue numbers follow that pathway's proteins.

Steps, following the curated links (steps without a link are placed after those that make their inputs):

Reaction 1: RHOG GEFs activate RHOG
GTP [cytosol] + RHOG:GDP [plasma membrane] => RHOG:GTP [plasma membrane] + GDP [cytosol]
Catalyst: RHOG GEFs [cytosol], guanyl-nucleotide exchange factor activity
Where:
  RHOG:GDP = complex of GDP, RHOG
  RHOG:GTP = complex of GTP, RHOG
  RHOG GEFs = any of ITSN1, KALRN, MCF2, PREX1, TRIO, LOC107050724, VAV3, ARHGEF16, ARHGEF26, ARHGEF5, MCF2L, VAV2
References, PMID: 12177196, 25862245, 23255595, 24659802, 21621533, 20679435, 9822605, 19713215, 10652265, 11704860, 12376551, 7476457, 10523675, 15133129, 11864571, 28196833, 12221096
Next: step 6, step 4, step 2

Reaction 2: RHOG translocates to the ER membrane
RHOG:GTP [plasma membrane] => RHOG:GTP [endoplasmic reticulum membrane]
References, PMID: 11689693
Next: step 3

Reaction 3: RHOG binds effectors at the ER membrane
RHOG endoplasmic reticulum effectors + RHOG:GTP => RHOG:GTP:RHOG endoplasmic reticulum effectors
Location: endoplasmic reticulum membrane
Where:
  RHOG endoplasmic reticulum effectors = any of KTN1, ANKLE2, ESYT1, LBR, RBM23(2-911), LETM1, LMAN1 (RCJMB04_19g16), NDUFA5, PGRMC2 (RCJMB04_4j4), VAPB, VRK2, PalmC-YKT6
  PalmC-YKT6: with S-palmitoyl-L-cysteine at 194
  RHOG:GTP:RHOG endoplasmic reticulum effectors = complex of RHOG endoplasmic reticulum effectors, RHOG:GTP
References, PMID: 31871319, 11689693

Reaction 4: RHOG GAPs stimulate RHOG GTPase activity
RHOG:GTP [plasma membrane] + H2O [cytosol] => Pi [cytosol] + RHOG:GDP [plasma membrane]
Catalyst: RHOG GAPs [cytosol], GTPase activator activity
Where:
  RHOG GAPs = any of ARHGAP35, ARHGAP1, ARHGAP5, ARHGAP21, ARHGAP33, ARHGAP39, DEPDC1B, OPHN1, PIK3R1
References, PMID: 16777452, 31871319, 25721503, 27481945, 25024229, 17765681

Reaction 5: GDIs block activation of RHOG
ARHGDIA,ARHGDIB,ARHGDIG [cytosol] + RHOG:GDP [plasma membrane] => RHOG GDIs:RHOG:GDP [cytosol]
Where:
  ARHGDIA,ARHGDIB,ARHGDIG = any of ARHGDIA, ARHGDIB, ARHGDIG
  RHOG GDIs:RHOG:GDP = complex of ARHGDIA,ARHGDIB,ARHGDIG, RHOG:GDP
References, PMID: 8939998, 19581409, 11689693, 11967128

Reaction 6: RHOG binds effectors at the plasma membrane
RHOG plasma membrane effectors [cytosol] + RHOG:GTP [plasma membrane] => RHOG:GTP:RHOG plasma membrane effectors [plasma membrane]
Where:
  RHOG plasma membrane effectors = any of DOCK1, DOCK2, DOCK3, DOCK4, IQGAP2 dimer, PLEKHG3, PLD1, ARFGAP3, CAV1, CDC42, CDC42EP1, CYFIP1, DEPDC1B, DIAPH3, DOCK5, DSG2, ELMO2, HSPE1, ITGB1, GARRE1, LAMTOR1, MCAM, MPP7, NDUFS3, PAK2 dimer, PAK4, RAB7A, STBD1, TFRC(1-760), VAMP3, VANGL1
  IQGAP2 dimer = complex of 2 IQGAP2
  DIAPH3 (as a complex) = complex of 2 DIAPH3
  PAK2 dimer = complex of 2 PAK2
  RHOG:GTP:RHOG plasma membrane effectors = complex of RHOG plasma membrane effectors, RHOG:GTP
References, PMID: 16339170, 12376551, 31871319, 22734669, 24659802, 20679435, 17027967

Genes (67): ANKLE2, ARFGAP3, ARHGAP1, ARHGAP21, ARHGAP33, ARHGAP35, ARHGAP39, ARHGAP5, ARHGDIA, ARHGDIB, ARHGDIG, ARHGEF16, ARHGEF26, ARHGEF5, CAV1, CDC42, CDC42EP1, CYFIP1, DEPDC1B, DIAPH3, DOCK1, DOCK2, DOCK3, DOCK4, DOCK5, DSG2, ELMO2, ESYT1, GARRE1, HSPE1, IQGAP2, ITGB1, ITSN1, KALRN, KTN1, LAMTOR1, LBR, LETM1, LOC107050724, MCAM, MCF2, MCF2L, MPP7, NDUFA5, NDUFS3, OPHN1, PAK2, PAK4, PIK3R1, PLD1, PLEKHG3, PREX1, RAB7A, RBM23, RCJMB04_19g16, RCJMB04_4j4, RHOG, STBD1, TFRC, TRIO, VAMP3, VANGL1, VAPB, VAV2, VAV3, VRK2, YKT6

These steps make up the pathway: RHOG GTPase cycle
Reactome R-GGA-9013408

Part of: RHO GTPase cycle

References, PMID: 1620121, 32089990, 9614181, 9285711, 18075254, 32377503